L-tyrosine biosynthesis II

Organism: Amaranthus hypochondriacus
Source: AhypochondriacusCyc enzyme list, placed on PMN pathways by enzyme name (computationally predicted pathway/genome database)

Reaction steps:
1. chorismate => prephenate (EC 5.4.99.5; CHORISMATEMUT-RXN)
   enzyme: chorismate mutase, encoded by AH019129, AH023286, AH015807
2. prephenate + L-glutamate <=> L-arogenate + 2-oxoglutarate (EC 2.6.1.79; PREPHENATE-TRANSAMINE-RXN)
   no enzyme is linked to this step in the database
3. L-arogenate + NADP+ => L-tyrosine + CO2 + NADPH (EC 1.3.1.78; RXN-5682)
   enzyme: arogenate dehydrogenase, encoded by AH013976, AH013978, AH020680, AH013977

Genes (7): AH019129, AH023286, AH015807, AH013976, AH013978, AH020680, AH013977

Identifier: PWY-3461
Synonyms: pretyrosine pathway
Pathway class: L-tyrosine Biosynthesis
Part of: superpathway of L-phenylalanine and L-tyrosine biosynthesis
Linked pathways: chorismate -> chorismate biosynthesis I
Evidence in the reference record: computational

Summary (from the reference record of this pathway):
The three aromatic amino acids, tryptophan, tyrosine, and phenylalanine, derived from the common precursor chorismate, are not only constituents of proteins but also precursors of many secondary metabolites found in plants. There are two possible routes to synthesize tyrosine from the intermediate prephenate: via arogenate by the activity of prephenate aminotransferase or via p-hydroxyphenylpyruvate by the activity of prephenate dehydrogenase. The p-hydroxyphenylpyruvate route has been confirmed in many microorganisms including E.coli and yeast. However, compiling evidence suggests that many plants employ the arogenate route. The alternative p-hydroxyphenylpyruvate route cannot be completely ruled out for plants based on the facts: 1) early studies detected prephenate dehydrogenase activity in mung bean shoots[PMID 4379953], 2) the Arabidopsis arogenate dehydrogenase TyrAAT2 presents a weak prephenate dehydrogenase activity[PMID 12354106], even though the high Km for prephenate and low specific activity of prephenate dehydrogenase reaction indicates the reaction is unlikely physiologically significant. The two alternative routes have been reported co-exist in many other microorganisms. Arogenate is the branch-point and the immediate precursor for the synthesis of both tyrosine and phenylalanine. Arogenate dehydrogenase is the key enzyme channeling arogenate towards tyrosine synthesis. Its activity is strongly feedback inhibited by tyrosine. The Arabidopsis arogenate dehydrogenase is strictly NADP-dependent, whereas the maize enzyme is strictly NAD-dependent[PMID 12354106].
